Ubiquinone biosynthesis in Coccidioides immitis RS

Class: Cofactor biosynthesis. Proteins placed by automatic annotation (unreviewed entries).

Member: 2-methoxy-6-polyprenyl-1,4-benzoquinol methylase (EC 2.1.1.201). Genes: COQ5 (CIMG_01356, J3KJ11)
  a 2-methoxy-6-(all-trans-polyprenyl)benzene-1,4-diol + S-adenosyl-L-methionine = a 5-methoxy-2-methyl-3-(all-trans-polyprenyl)benzene-1,4-diol + S-adenosyl-L-homocysteine + H(+) [RHEA:28286]
Member: 3-demethylubiquinol 3-O-methyltransferase (EC 2.1.1.64); polyprenyldihydroxybenzoate methyltransferase (EC 2.1.1.114). Genes: COQ3 (CIMG_10579, A0A0D8JT44)
  a 3-demethylubiquinol + S-adenosyl-L-methionine = a ubiquinol + S-adenosyl-L-homocysteine + H(+) [RHEA:44380]
  a 3-demethylubiquinone + S-adenosyl-L-methionine = a ubiquinone + S-adenosyl-L-homocysteine [RHEA:81215]
  a 3,4-dihydroxy-5-(all-trans-polyprenyl)benzoate + S-adenosyl-L-methionine = a 4-hydroxy-3-methoxy-5-(all-trans-polyprenyl)benzoate + S-adenosyl-L-homocysteine + H(+) [RHEA:44452]
Member: 4-hydroxybenzoate polyprenyltransferase (EC 2.5.1.39). Genes: CIMG_11289 (A0A0D8JX01)
  an all-trans-polyprenyl diphosphate + 4-hydroxybenzoate = a 4-hydroxy-3-(all-trans-polyprenyl)benzoate + diphosphate [RHEA:44504]
Member: 3-demethoxyubiquinol 3-hydroxylase (EC 1.14.99.60). Genes: COQ7 (CIMG_05595, J3KFX5)
  a 5-methoxy-2-methyl-3-(all-trans-polyprenyl)benzene-1,4-diol + AH2 + O2 = a 3-demethylubiquinol + A + H2O [RHEA:50908]
Other members. Genes: CIMG_01765 (J3KJW3)
